A KEGG organism pathway
Organism: Bythopirellula goksoeyrii (Prokaryotes > Bacteria > Planctomycetota > Bythopirellula)
Genes are placed on KEGG's reference pathway by orthology. The organism may not use every step.

## Reaction sequence 1 (genes listed for only part of it)
1. Glycine => L-Serine. 5,10-Methylenetetrahydrofolate + Glycine + H2O <=> Tetrahydrofolate + L-Serine (R00945, EC 2.1.2.1). Catalysed by glycine hydroxymethyltransferase: glyA (Pr1d_48220).
2. L-Serine => Hydroxypyruvate. L-Serine + Glyoxylate <=> Hydroxypyruvate + Glycine (R00588, EC 2.6.1.45). Catalysed by alanine-glyoxylate transaminase / serine-glyoxylate transaminase / serine-pyruvate transaminase: pucG (Pr1d_53420).
3. Hydroxypyruvate => D-Glycerate. D-Glycerate + NAD+ <=> Hydroxypyruvate + NADH + H+ (R01388, EC 1.1.1.29). Catalysed by glycerate dehydrogenase: Pr1d_04250.
4. D-Glycerate => 2-Phospho-D-glycerate. D-Glycerate + ATP <=> 2-Phospho-D-glycerate + ADP (R08572, EC 2.7.1.165). Catalysed by glycerate 2-kinase: ttuD (Pr1d_21870).
5. 2-Phospho-D-glycerate <=> Phosphoenolpyruvate. 2-Phospho-D-glycerate <=> Phosphoenolpyruvate + H2O (R00658, EC 4.2.1.11). Catalysed by enolase 1/2/3: eno (Pr1d_02480).
6. Phosphoenolpyruvate => Oxaloacetate. Reaction R00345. No gene is listed for this step.
7. Oxaloacetate => (S)-Malate. (S)-Malate + NAD+ <=> Oxaloacetate + NADH + H+ (R00342, EC 1.1.1.37). Catalysed by malate dehydrogenase: mdh (Pr1d_03260).
8. (S)-Malate => L-Malyl-CoA. Reaction R01256. No gene is listed for this step.
9. L-Malyl-CoA => Glyoxylate. Reaction R00473. No gene is listed for this step.
10. Glyoxylate => Glycine. Reaction R00588 (pucG), as in step 2 of reaction sequence 1.

## Reaction sequence 2 (genes listed for only part of it)
1. D-Glyceraldehyde 3-phosphate => (5-Formylfuran-3-yl)methyl phosphate. (5-Formylfuran-3-yl)methyl phosphate + Orthophosphate + 2 H2O <=> 2 D-Glyceraldehyde 3-phosphate (R10935, EC 4.2.3.153). Catalysed by (5-formylfuran-3-yl)methyl phosphate synthase: Pr1d_39820.
2. (5-Formylfuran-3-yl)methyl phosphate => [5-(Aminomethyl)furan-3-yl]methyl phosphate. Reaction R11038. No gene is listed for this step.
3. [5-(Aminomethyl)furan-3-yl]methyl phosphate => [5-(Aminomethyl)furan-3-yl]methyl diphosphate. Reaction R11039. No gene is listed for this step.
4. New starting compound: L-Tyrosine => Tyramine. Reaction R00736. No gene is listed for this step.
5. Tyramine => gamma-Glutamyltyramine. ATP + Tyramine + L-Glutamate <=> ADP + Orthophosphate + gamma-Glutamyltyramine (R10902, EC 6.3.4.24). Catalysed by tyramine---L-glutamate ligase: Pr1d_28520.
6. [5-(Aminomethyl)furan-3-yl]methyl diphosphate + gamma-Glutamyltyramine => (4-{4-[2-(gamma-L-Glutamylamino)ethyl]phenoxymethyl}furan-2-yl)methanamine. [5-(Aminomethyl)furan-3-yl]methyl diphosphate + gamma-Glutamyltyramine <=> (4-{4-[2-(gamma-L-Glutamylamino)ethyl]phenoxymethyl}furan-2-yl)methanamine + Diphosphate (R11040, EC 2.5.1.131). Catalysed by (4-(4-[2-(gamma-L-glutamylamino)ethyl]phenoxymethyl)furan-2-yl)methanamine synthase: Pr1d_28510.

## Reaction sequence 3 (genes listed for only part of it)
1. 3-Phospho-D-glycerate => 3-Phosphonooxypyruvate. 3-Phospho-D-glycerate + NAD+ <=> 3-Phosphonooxypyruvate + NADH + H+ (R01513, EC 1.1.1.95). Catalysed by D-3-phosphoglycerate dehydrogenase / 2-oxoglutarate reductase: serA (Pr1d_01050).
2. 3-Phosphonooxypyruvate => O-Phospho-L-serine. O-Phospho-L-serine + 2-Oxoglutarate <=> 3-Phosphonooxypyruvate + L-Glutamate (R04173, EC 2.6.1.52). Catalysed by phosphoserine aminotransferase: serC (Pr1d_01060).
3. O-Phospho-L-serine => L-Serine. Reaction R00582. No gene is listed for this step.

## Reaction sequence 4 (genes listed for only part of it)
1. D-Ribulose 5-phosphate + Formaldehyde => D-arabino-Hex-3-ulose 6-phosphate. Reaction R05338. No gene is listed for this step.
2. D-arabino-Hex-3-ulose 6-phosphate => D-Fructose 6-phosphate. Reaction R05339. No gene is listed for this step.
3. D-Fructose 6-phosphate => D-Fructose 1,6-bisphosphate. ATP + D-Fructose 6-phosphate <=> ADP + D-Fructose 1,6-bisphosphate (R00756, EC 2.7.1.11). Catalysed by 6-phosphofructokinase 1: pfp_2 (Pr1d_52460); ATP-dependent phosphofructokinase / diphosphate-dependent phosphofructokinase: pfkA1 (Pr1d_15060), pfkA (Pr1d_39250), pfp_1 (Pr1d_39120).
4. D-Fructose 1,6-bisphosphate <=> D-Glyceraldehyde 3-phosphate. D-Fructose 1,6-bisphosphate <=> Glycerone phosphate + D-Glyceraldehyde 3-phosphate (R01068, EC 4.1.2.13). Catalysed by fructose-bisphosphate aldolase, class II: fda (Pr1d_09660); fructose-bisphosphate aldolase, class I: fbaB (Pr1d_10550), lsrF_1 (Pr1d_07030).

## Further reactions
CO2 => Formylmethanofuran. Formylmethanofuran + 2 Oxidized ferredoxin + H2O <=> Methanofuran + 2 Reduced ferredoxin + CO2 + 2 H+ (R03015, EC 1.2.7.12). Catalysed by formylmethanofuran dehydrogenase subunit A: fhcA (Pr1d_43030); formylmethanofuran dehydrogenase subunit B: fhcB (Pr1d_04210); formylmethanofuran dehydrogenase subunit C: fhcC (Pr1d_04200).
Formylmethanofuran => 5-Formyl-5,6,7,8-tetrahydromethanopterin. Formylmethanofuran + 5,6,7,8-Tetrahydromethanopterin <=> Methanofuran + 5-Formyl-5,6,7,8-tetrahydromethanopterin (R03390, EC 2.3.1.101). Catalysed by formylmethanofuran--tetrahydromethanopterin N-formyltransferase: fhcD (Pr1d_11660).
5-Formyl-5,6,7,8-tetrahydromethanopterin <=> 5,10-Methenyltetrahydromethanopterin. 5,10-Methenyltetrahydromethanopterin + H2O <=> 5-Formyl-5,6,7,8-tetrahydromethanopterin + H+ (R03464, EC 3.5.4.27). Catalysed by methenyltetrahydromethanopterin cyclohydrolase: mch (Pr1d_22320).
Acetate <=> Acetyl phosphate. ATP + Acetate <=> ADP + Acetyl phosphate (R00315, EC 2.7.2.1). Catalysed by acetate kinase: ackA (Pr1d_27940).
Acetyl phosphate <=> Acetyl-CoA. Acetyl-CoA + Orthophosphate <=> CoA + Acetyl phosphate (R00230, EC 2.3.1.8). Catalysed by phosphate acetyltransferase: pta_1 (Pr1d_20960), pta_2 (Pr1d_27950).
Acetate <=> Acetyl-CoA. ATP + Acetate + CoA <=> AMP + Diphosphate + Acetyl-CoA (R00235, EC 6.2.1.1). Catalysed by acetyl-CoA synthetase: acsA (Pr1d_15050).
(2R)-O-Phospho-3-sulfolactate => (2R)-3-Sulfolactate. (2R)-O-Phospho-3-sulfolactate + H2O <=> (2R)-3-Sulfolactate + Orthophosphate (R05789, EC 3.1.3.71). Catalysed by 2-phosphosulfolactate phosphatase: comB (Pr1d_04140).
(2R)-3-Sulfolactate => 3-Sulfopyruvate. (2R)-3-Sulfolactate + NAD+ <=> 3-Sulfopyruvate + NADH + H+ (R07136, EC 1.1.1.37). Catalysed by malate dehydrogenase: mdh.
D-Fructose 1,6-bisphosphate => D-Fructose 6-phosphate. D-Fructose 1,6-bisphosphate + H2O <=> D-Fructose 6-phosphate + Orthophosphate (R00762, EC 3.1.3.11). Catalysed by fructose-1,6-bisphosphatase II: glpX_1 (Pr1d_07100), glpX_2 (Pr1d_10810).
L-Serine => 5,10-Methylenetetrahydromethanopterin. L-Serine + 5,6,7,8-Tetrahydromethanopterin <=> 5,10-Methylenetetrahydromethanopterin + Glycine + H2O (R09099, EC 2.1.2.1). Catalysed by glycine hydroxymethyltransferase: glyA.
5,10-Methylenetetrahydromethanopterin => 5,10-Methenyltetrahydromethanopterin. 5,10-Methylenetetrahydromethanopterin + NADP+ <=> 5,10-Methenyltetrahydromethanopterin + NADPH (R08059, EC 1.5.1.-). Catalysed by methylenetetrahydrofolate/methylenetetrahydromethanopterin dehydrogenase (NADP+): mtdA (Pr1d_52170).
2-Phospho-D-glycerate <=> 3-Phospho-D-glycerate (R01518, EC 5.4.2.12). Catalysed by 2,3-bisphosphoglycerate-independent phosphoglycerate mutase: Pr1d_03430, Pr1d_15890.
Formylmethanofuran => Formate. Formylmethanofuran + H2O <=> Formate + Methanofuran (R08060, EC 1.2.7.12). Catalysed by formylmethanofuran dehydrogenase subunit A: fhcA; formylmethanofuran dehydrogenase subunit B: fhcB; formylmethanofuran dehydrogenase subunit C: fhcC.
S-Formylglutathione => Formate. S-Formylglutathione + H2O <=> Formate + Glutathione (R00527, EC 3.1.2.12). Catalysed by S-formylglutathione hydrolase: Pr1d_06870.
5,6,7,8-Tetrahydromethanopterin + Formaldehyde => 5,10-Methylenetetrahydromethanopterin. 5,6,7,8-Tetrahydromethanopterin + Formaldehyde <=> 5,10-Methylenetetrahydromethanopterin + H2O (R08058, EC 4.2.1.147). Catalysed by 5,6,7,8-tetrahydromethanopterin hydro-lyase: fae (Pr1d_52160).

This pathway is Methane metabolism - Bythopirellula goksoeyrii.
KEGG pathway bgok00680
Class: Metabolism > Energy metabolism

Methane is metabolized principally by methanotrophs and methanogens in the global carbon cycle. Methanotrophs consume methane as the only source of carbon, while methanogens produce methane as a metabolic byproduct. Methylotrophs, which are microorganisms that can obtain energy for growth by oxidizing one-carbon compounds, such as methanol and methane, are situated between methanotrophs and methanogens. Methanogens can obtain energy for growth by converting a limited number of substrates to methane under anaerobic conditions. Three types of methanogenic pathways are known: CO2 to methane, methanol to methane, and acetate to methane. Methanogens use 2-mercaptoethanesulfonate (CoM; coenzyme M) as the terminal methyl carrier in methanogenesis and have four enzymes for CoM biosynthesis. Coenzyme B-Coenzyme M heterodisulfide reductase (Hdr), requiring for the final reaction steps of methanogenic pathway, is divided into two types: cytoplasmic HdrABC in most methanogens and membrane-bound HdrED in Methanosarcina species. In methanotrophs and methyltrophs methane is oxidized to form formaldehyde, which is at the diverging point for further oxidation to CO2 for energy source and assimilation for biosynthesis. There are three pathways that convert formaldehyde to C2 or C3 compounds: serine pathway, ribulose monophosphate pathway, and xylulose monophosphate pathway. The first two pathways are found in prokaryotes and the third is found in yeast. As a special case of methylotrophs, various amines can be used as carbon sources in trimethylamine metabolism.
